Protein homeostasis > ubiquitin-proteasome system > 26S proteasome > 19S regulatory particle > ATPase components > regulatory component RPT3
Gossypium hirsutum, MapMan bin assignment (PLAZA 5.0)

Identifier: 19.2.5.2.1.3
Parent bin: Protein homeostasis > ubiquitin-proteasome system > 26S proteasome > 19S regulatory particle > ATPase components

Genes assigned to this bin (3):
- Gohir.A13G010200
- Gohir.D09G166600
- Gohir.D13G011100
